A KEGG organism pathway
Organism: Dasypus novemcinctus (nine-banded armadillo) (Eukaryotes > Animals > Mammals > other Eutheria)
The steps and any description are KEGG's general ones. This genome's genes are matched to them by orthology.

Reactions
* Phosphatidylcholine => Linoleate. Phosphatidylcholine + H2O <=> 1-Acyl-sn-glycero-3-phosphocholine + Linoleate (R07064, EC 3.1.1.4). Catalysed by secretory phospholipase A2: PLA2G2A (101418882), PLA2G5 (101419627), PLA2G3 (101420139), PLA2G2D (101420357), PLA2G12A (101420651), PLA2G2E (101428722), PLA2G2F (101429176), PLA2G2C (101429599), PLA2G1B (101433897), 101442673, PLA2G12B (101447380); phospholipase B1, membrane-associated: PLB1 (101413581); cytosolic phospholipase A2: PLA2G4B (101413986), PLA2G4F (101429662), PLA2G4D (101430983), PLA2G4E (101431430), PLA2G4A (101439353); calcium-independent phospholipase A2: PLA2G6 (101411507); HRAS-like suppressor 3: PLAAT3 (101414750).
* Linoleate => (9Z,11E)-(13S)-13-Hydroperoxyoctadeca-9,11-dienoic acid. Linoleate + Oxygen <=> (9Z,11E)-(13S)-13-Hydroperoxyoctadeca-9,11-dienoic acid (R03626, EC 1.13.11.33). Catalysed by arachidonate 15-lipoxygenase: ALOX15 (101445760).
* Linoleate => 9(10)-EpOME. Linoleate + Oxygen + NADPH + H+ <=> 9(10)-EpOME + NADP+ + H2O (R07055, EC 1.14.14.1, 1.14.14.-). Catalysed by cytochrome P450 family 1 subfamily A2: 101424165, 101426385, 101432104; cytochrome P450 family 2 subfamily C: 101414777, 101433008, 101433204, 101434138, 101434218, 101435423, 101436676, 101437101, 101437727; cytochrome P450 family 2 subfamily E1: CYP2E1 (101420221); cytochrome P450 family 2 subfamily J: 101411038, 101437056, 101438656, 101439086, 101439781, 101440211, 101440653, 101447575; cytochrome P450 family 3 subfamily A: 101412004, 101412143, 101442567, 101443605.
* Linoleate => 12(13)-EpOME. Linoleate + Oxygen + NADPH + H+ <=> 12(13)-EpOME + NADP+ + H2O (R07056, EC 1.14.14.1, 1.14.14.-). Catalysed by cytochrome P450 family 1 subfamily A2: 101424165, 101426385, 101432104; cytochrome P450 family 2 subfamily C: 101414777, 101433008, 101433204, 101434138, 101434218, 101435423, 101436676, 101437101, 101437727; cytochrome P450 family 2 subfamily E1: CYP2E1; cytochrome P450 family 2 subfamily J: 101411038, 101437056, 101438656, 101439086, 101439781, 101440211, 101440653, 101447575; cytochrome P450 family 3 subfamily A: 101412004, 101412143, 101442567, 101443605.

Compounds on the reference map, across all species
Phosphatidylcholine; Arachidonate; Linoleate; Dihomo-gamma-linolenate; Rumenic acid; (9Z,11E)-(13S)-13-Hydroperoxyoctadeca-9,11-dienoic acid; (6Z,9Z,12Z)-Octadecatrienoic acid; Crepenynate; (9Z,12Z)-(11S)-11-Hydroperoxyoctadeca-9,12-dienoic acid; (7S,8S)-DiHODE; 13(S)-HODE; 13-OxoODE; 9-OxoODE; 9(S)-HODE; 9(10)-EpOME; 12(13)-EpOME; 9(S)-HPODE; 9,10-DHOME; 12,13-DHOME; 8(R)-HPODE; 12,13-Epoxy-9-hydroxy-10-octadecenoate; 9,12,13-TriHOME; 9,10-Epoxy-13-hydroxy-11-octadecenoate; 9,10,13-TriHOME; 9,10-12,13-Diepoxyoctadecanoate; 9,10-Dihydroxy-12,13-epoxyoctadecanoate; (8E,10R,12Z)-10-Hydroperoxy-8,12-octadecadienoate; 5S,8R-DiHODE; (9Z,11E)-12-[(1E)-Hex-1-en-1-yloxy]dodeca-9,11-dienoic acid

Name of this pathway: Linoleic acid metabolism - Dasypus novemcinctus (nine-banded armadillo)
KEGG pathway dnm00591
Class: Metabolism > Lipid metabolism

Related pathways
* Arachidonic acid metabolism
